# Biosynthesis of various plant secondary metabolites - Beijerinckia indica
KEGG pathway bid00999
Organism: Beijerinckia indica (Prokaryotes > Bacteria > Alphaproteobacteria > Beijerinckia)
Projected from a reference pathway through KEGG orthologs, so not all of it need apply to this organism.
Class: Metabolism > Biosynthesis of other secondary metabolites

Reactions
* L-Methionine => S-Adenosyl-L-methionine. Orthophosphate + Diphosphate + S-Adenosyl-L-methionine <=> ATP + L-Methionine + H2O (R00177, EC 2.5.1.6). Catalysed by S-adenosylmethionine synthetase: Bind_1062.
* 3-Dehydroshikimate => 3,5-Dehydroshikimate. 3-Dehydroshikimate + NADP+ <=> 3,5-Dehydroshikimate + NADPH + H+ (R12885, EC 1.1.1.25). Catalysed by shikimate dehydrogenase: Bind_3294, Bind_3572.
